Bacterial chemotaxis - Methanosarcina siciliae C2J
KEGG pathway msj02030
Organism: Methanosarcina siciliae C2J (Prokaryotes > Archaea > Methanobacteriota > Methanosarcina)
Derived from the reference map by orthology, which does not show that the pathway is active here.
Class: Cellular Processes > Cell motility

Chemotaxis is the process by which cells sense chemical gradients in their environment and then move towards more favorable conditions. In chemotaxis, events at the receptors control autophosphorylation of the CheA histidine kinase, and the phosphohistidine is the substrate for the response regulator CheY, which catalyzes the transfer of the phosphoryl group to a conserved aspartate. The resulting CheY-P can interact with the switch mechanism in the motor. This interaction causes a change in behavior, such as in direction or speed of rotation of flagella.

[Interactions and regulation (reference wiring, genes placed by orthology)]
- MSSAC_2975 [cheA]/MSSAC_4337 [cheA] activates MSSAC_2973 [cheY]/MSSAC_4339 [cheY] and MSSAC_2974 [cheB] group (MSSAC_2974 [cheB], MSSAC_4338 [cheB], MSSAC_0199 [cheBR], MSSAC_0904 [cheBR]) by phosphorylation.
- MSSAC_2974 [cheB] group activates and inhibits MSSAC_2970 [mcp]/MSSAC_4341 [mcp] by demethylation.
- MSSAC_2970 [mcp]/MSSAC_4341 [mcp] activates the complex of MSSAC_2971 [cheW]/MSSAC_4342 [cheW] + MSSAC_2975 [cheA]/MSSAC_4337 [cheA].
- MSSAC_2973 [cheY]/MSSAC_4339 [cheY] dissociates from MSSAC_2976 [cheC]/MSSAC_4335 [cheC].
- MSSAC_2976 [cheC]/MSSAC_4335 [cheC] binds MSSAC_2977 [cheD]/MSSAC_4334 [cheD].
- MSSAC_2977 [cheD]/MSSAC_4334 [cheD] activates MSSAC_2970 [mcp]/MSSAC_4341 [mcp].
- MSSAC_2978 [cheR] group (MSSAC_2978 [cheR], MSSAC_4336 [cheR], MSSAC_0199 [cheBR], MSSAC_0904 [cheBR]) activates and inhibits MSSAC_2970 [mcp]/MSSAC_4341 [mcp] by methylation.

[Genes]
- MSSAC_2970: Methyl-accepting chemotaxis protein [K03406]
- MSSAC_4341: Methyl-accepting chemotaxis protein [K03406]
- MSSAC_2975: Signal transduction histidine kinase CheA [K03407; EC 2.7.13.3]
- MSSAC_4337: Signal transduction histidine kinase CheA [K03407; EC 2.7.13.3]
- MSSAC_2971: Positive regulator of CheA protein activity (CheW) [K03408]
- MSSAC_4342: Positive regulator of CheA protein activity (CheW) [K03408]
- MSSAC_2973: Chemotaxis regulator - transmits chemoreceptor signals to flagelllar motor components CheY [K03413]
- MSSAC_4339: Chemotaxis regulator - transmits chemoreceptor signals to flagelllar motor components CheY [K03413]
- MSSAC_2976: Chemotaxis protein CheC --inhibitor of MCP methylation [K03410]
- MSSAC_4335: Chemotaxis protein CheC --inhibitor of MCP methylation [K03410]
- MSSAC_2974: Chemotaxis response regulator protein-glutamate methylesterase CheB [K03412; EC 3.1.1.61, 3.5.1.44]
- MSSAC_4338: Chemotaxis response regulator protein-glutamate methylesterase CheB [K03412; EC 3.1.1.61, 3.5.1.44]
- MSSAC_0199: Chemotaxis protein methyltransferase CheR [K13924; EC 2.1.1.80, 3.1.1.61]
- MSSAC_0904: Chemotaxis protein methyltransferase CheR [K13924; EC 2.1.1.80, 3.1.1.61]
- MSSAC_2977: Chemotaxis protein CheD [K03411; EC 3.5.1.44]
- MSSAC_4334: Chemotaxis protein CheD [K03411; EC 3.5.1.44]
- MSSAC_2978: Chemotaxis protein methyltransferase CheR [K00575; EC 2.1.1.80]
- MSSAC_4336: Chemotaxis protein methyltransferase CheR [K00575; EC 2.1.1.80]
